GMP biosynthesis via salvage pathway in Pseudochelatococcus contaminans

Class: Purine metabolism. Proteins placed by automatic annotation (unreviewed entries).

Sub-pathway: GMP from guanine
Step 1 of 1: hypoxanthine phosphoribosyltransferase (EC 2.4.2.8); xanthine phosphoribosyltransferase (EC 2.4.2.22). Genes: gpt (FHS81_000030, A0A7W5Z1C1)
  GMP + diphosphate = guanine + 5-phospho-alpha-D-ribose 1-diphosphate [RHEA:25424]
  IMP + diphosphate = hypoxanthine + 5-phospho-alpha-D-ribose 1-diphosphate [RHEA:17973]
  XMP + diphosphate = xanthine + 5-phospho-alpha-D-ribose 1-diphosphate [RHEA:10800]
